Lus10013502.g targets
Linum usitatissimum, PlantRegMap

Targets with a motif in a conserved element (64):
Lus10003623.g Lus10037947.g Lus10002225.g Lus10022570.g Lus10039553.g Lus10028790.g Lus10017060.g Lus10001535.g Lus10000392.g Lus10016636.g Lus10034886.g Lus10001018.g Lus10036426.g Lus10018280.g Lus10037844.g Lus10041746.g Lus10036636.g Lus10027476.g Lus10014054.g Lus10011576.g Lus10003578.g Lus10030303.g Lus10006894.g Lus10021928.g Lus10004241.g
Lus10038681.g Lus10025973.g Lus10002212.g Lus10032665.g Lus10017078.g Lus10035315.g Lus10032402.g Lus10039585.g Lus10042511.g Lus10013237.g Lus10035370.g Lus10022849.g Lus10041101.g Lus10014271.g Lus10006160.g Lus10000762.g Lus10002843.g Lus10015238.g Lus10006159.g Lus10033422.g Lus10003663.g Lus10005419.g Lus10012264.g Lus10020272.g Lus10041062.g
Lus10002369.g Lus10011416.g Lus10014272.g Lus10034397.g Lus10041064.g Lus10040443.g Lus10034945.g Lus10037817.g Lus10016012.g Lus10030757.g Lus10042260.g Lus10021649.g Lus10038157.g Lus10018067.g
